Pentose phosphate pathway in Neobacillus thermocopriae

Class: Carbohydrate degradation. Proteins placed by automatic annotation (unreviewed entries).

Sub-pathway: D-glyceraldehyde 3-phosphate and beta-D-fructose 6-phosphate from D-ribose 5-phosphate and D-xylulose 5-phosphate (non-oxidative stage)
Step 2 of 3: transaldolase (EC 2.2.1.2). Genes: fsa (G4Z05_05050, A0A6B3TPM4)
  D-sedoheptulose 7-phosphate + D-glyceraldehyde 3-phosphate = D-erythrose 4-phosphate + beta-D-fructose 6-phosphate [RHEA:17053]

Sub-pathway: D-ribulose 5-phosphate from D-glucose 6-phosphate (oxidative stage)
Step 1 of 3: glucose-6-phosphate dehydrogenase (NADP(+)) (EC 1.1.1.49); glucose-6-phosphate dehydrogenase [NAD(P)(+)] (EC 1.1.1.363). Genes: zwf (G4Z05_07755, A0A6B3TQA7)
  D-glucose 6-phosphate + NADP(+) = 6-phospho-D-glucono-1,5-lactone + NADPH + H(+) [RHEA:15841]
Step 3 of 3: phosphogluconate dehydrogenase (NADP(+)-dependent, decarboxylating) (EC 1.1.1.44). Genes: gndA (G4Z05_09555, A0A6B3TSZ9)
  6-phospho-D-gluconate + NADP(+) = D-ribulose 5-phosphate + CO2 + NADPH [RHEA:10116]
